Target: Trbv12-1
Organism: Mus musculus (translated from human by orthology)
Identifier: A0A0B4J1H0

Regulation collected from pathway and interaction resources:
- Ar (Androgen receptor) regulates transcription of Trbv12-1 [HTRIdb; PMID 20610535]